# Vitamin digestion and absorption - Polyergus mexicanus
KEGG pathway pmec04977
Organism: Polyergus mexicanus (Eukaryotes > Animals > Insects > Hymenoptera)
The steps and any description are KEGG's general ones. This genome's genes are matched to them by orthology.
Class: Organismal Systems > Digestive system

## Interactions and regulation (reference wiring, genes placed by orthology)
- Cubn binds 138939333 [AMN].
- Cyanocobalamin/Methylcobalamin/Cobamide coenzyme binds Cubn.

## Genes
- Cubn (138937443): (RefSeq) cubilin [K14616]
- 138939333: protein amnionless [K18259]
- Mrp (138937336): (RefSeq) multidrug resistance-associated protein 1 isoform X1 [K05665; EC 7.6.2.3]
- 138931616: thiamine transporter 1 [K14610]
- 138945096: solute carrier family 52, riboflavin transporter, member 3-A [K14620]
- 138945097: solute carrier family 52, riboflavin transporter, member 3-A [K14620]
- 138936248: solute carrier family 23 member 2 isoform X1 [K14611]
- 138936129: probable peptidoglycan muropeptide transporter SLC46 isoform X1 [K14613]
- 138934123: scavenger receptor class B member 1 [K13885]
- Emp (138934271): (RefSeq) scavenger receptor class B member 1 [K13885]
- 138934428: scavenger receptor class B member 1 isoform X1 [K13885]
- 138940612: protein croquemort isoform X1 [K13885]
- Dsb (138943468): (RefSeq) scavenger receptor class B member 1 [K13885]
- 138933972: pancreatic lipase-related protein 2 isoform X1 [K14073; EC 3.1.1.3]
- 138934031: pancreatic triacylglycerol lipase isoform X1 [K14073; EC 3.1.1.3]
- 138934032: pancreatic lipase-related protein 2 isoform X1 [K14073; EC 3.1.1.3]
- 138937381: pancreatic lipase-related protein 2-like [K14073; EC 3.1.1.3]
- 138939316: pancreatic lipase-related protein 2 [K14073; EC 3.1.1.3]
- 138940091: phospholipase B1, membrane-associated [K14621; EC 3.1.1.4, 3.1.1.5]
